Secondary metabolism > betaines
Aquilegia oxysepala, MapMan bin assignment (PLAZA 5.0)

Identifier: 9.3
Parent bin: Secondary metabolism
Child terms with annotated genes: Secondary metabolism > betaines > glycinebetaine biosynthesis (2)

Secondary metabolism > betaines > glycinebetaine biosynthesis (2):
Aqoxy3G03122, Aqoxy7G02891
